Organism: Halomonas organivorans. Proteins placed by automatic annotation (unreviewed entries).

Sub-pathway: UDP from UMP (UMPK route)
Step 1 of 1: UMP kinase (EC 2.7.4.22). Genes: pyrH (FHR96_003179, A0A7W5C0C1)
  UMP + ATP = UDP + ADP [RHEA:24400]

Sub-pathway: CTP from UDP
Step 2 of 2: CTP synthase (glutamine hydrolyzing) (EC 6.3.4.2). Genes: pyrG (FHR96_002857, A0A7W5BZJ7)
  UTP + L-glutamine + ATP + H2O = CTP + L-glutamate + ADP + phosphate + 2 H(+) [RHEA:26426]
  UTP + NH4(+) + ATP = CTP + ADP + phosphate + 2 H(+) [RHEA:16597]
  L-glutamine + H2O = L-glutamate + NH4(+) [RHEA:15889]

Pathway: CTP biosynthesis via de novo pathway (pyrimidine metabolism) in Halomonas organivorans.
